N(7)-methylguanine-tRNA biosynthesis in Deinococcus arboris

Class: tRNA modification. Proteins placed by automatic annotation (unreviewed entries).

Member: tRNA (guanine(46)-N(7))-methyltransferase (EC 2.1.1.33). Genes: trmB (GO986_13220, A0A7C9LV28)
  guanosine(46) in tRNA + S-adenosyl-L-methionine = N(7)-methylguanosine(46) in tRNA + S-adenosyl-L-homocysteine [RHEA:42708]
